Tyrosine metabolism - Paraburkholderia caledonica
KEGG pathway pcj00350
Organism: Paraburkholderia caledonica (Prokaryotes > Bacteria > Betaproteobacteria > Paraburkholderia)
Derived from the reference map by orthology, which does not show that the pathway is active here.
Only part of this genome's gene assignments is listed here.
Class: Metabolism > Amino acid metabolism

Tyrosine degradation, tyrosine => homogentisate (module M00044, partly present):
1. L-Tyrosine <=> 3-(4-Hydroxyphenyl)pyruvate. L-Tyrosine + 2-Oxoglutarate <=> 3-(4-Hydroxyphenyl)pyruvate + L-Glutamate (R00734, EC 2.6.1.57, 2.6.1.9). Catalysed by histidinol-phosphate aminotransferase: CUJ87_15555; aromatic-amino-acid transaminase: CUJ87_10710.
2. 3-(4-Hydroxyphenyl)pyruvate => Homogentisate. Reaction R02521.
3. Homogentisate => 4-Maleylacetoacetate. Homogentisate + Oxygen <=> 4-Maleylacetoacetate (R02519, EC 1.13.11.5). Catalysed by homogentisate 1,2-dioxygenase: CUJ87_02525.
4. 4-Maleylacetoacetate <=> 4-Fumarylacetoacetate (R03181, EC 5.2.1.2). Catalysed by maleylacetoacetate isomerase: maiA (CUJ87_01555).
5. 4-Fumarylacetoacetate => Acetoacetate + Fumarate. Acetoacetate + Fumarate <=> 4-Fumarylacetoacetate + H2O (R01364, EC 3.7.1.2). Catalysed by fumarylacetoacetase: fahA (CUJ87_02530), fahA (CUJ87_20625).

Further reactions:
3,4-Dihydroxyphenylacetate <=> 2-Hydroxy-5-carboxymethylmuconate semialdehyde. 3,4-Dihydroxyphenylacetate + Oxygen <=> 2-Hydroxy-5-carboxymethylmuconate semialdehyde (R03303, EC 1.13.11.15). Catalysed by 3,4-dihydroxyphenylacetate 2,3-dioxygenase: hpaD (CUJ87_18045).
2-Hydroxy-5-carboxymethylmuconate semialdehyde <=> 5-Carboxymethyl-2-hydroxymuconate. 2-Hydroxy-5-carboxymethylmuconate semialdehyde + NAD+ + H2O <=> 5-Carboxymethyl-2-hydroxymuconate + NADH + H+ (R04418, EC 1.2.1.60). Catalysed by 5-carboxymethyl-2-hydroxymuconic-semialdehyde dehydrogenase: hpaE (CUJ87_18050).
2-Hydroxyhepta-2,4-dienedioate => 2,4-Dihydroxyhept-2-enedioate. 2-Hydroxyhepta-2,4-dienedioate + H2O <=> 2,4-Dihydroxyhept-2-enedioate (R06897, EC 4.2.1.-). Catalysed by 2-oxo-hept-3-ene-1,7-dioate hydratase: hpaH (CUJ87_18035).
2,4-Dihydroxyhept-2-enedioate => Succinate semialdehyde. Succinate semialdehyde + Pyruvate <=> 2,4-Dihydroxyhept-2-enedioate (R01647, EC 4.1.2.52). Catalysed by 4-hydroxy-2-oxoheptanedioate aldolase: hpaI (CUJ87_18030).
Succinate semialdehyde => Succinate. Succinate semialdehyde + NAD+ + H2O <=> Succinate + NADH + H+ (R00713, EC 1.2.1.16). Catalysed by succinate-semialdehyde dehydrogenase / glutarate-semialdehyde dehydrogenase: CUJ87_08760, gabD (CUJ87_17635), gabD (CUJ87_21070), gabD (CUJ87_27735), gabD (CUJ87_29890).
Succinate semialdehyde => Succinate. Succinate semialdehyde + NADP+ + H2O <=> Succinate + NADPH + H+ (R00714, EC 1.2.1.16, 1.2.1.79). Catalysed by succinate-semialdehyde dehydrogenase / glutarate-semialdehyde dehydrogenase: CUJ87_08760, gabD.
2-Oxohept-3-enedioate => 2,4-Dihydroxyhept-2-enedioate. 2-Oxohept-3-enedioate + H2O <=> 2,4-Dihydroxyhept-2-enedioate (R04132, EC 4.2.1.-). Catalysed by 2-oxo-hept-3-ene-1,7-dioate hydratase: hpaH.
(R)-3-(4-Hydroxyphenyl)lactate <=> 3-(4-Hydroxyphenyl)pyruvate. (R)-3-(4-Hydroxyphenyl)lactate + NAD+ <=> 3-(4-Hydroxyphenyl)pyruvate + NADH + H+ (R03337, EC 1.1.1.237). Catalysed by hydroxycarboxylate dehydrogenase B: CUJ87_22265.
(R)-3-(4-Hydroxyphenyl)lactate <=> 3-(4-Hydroxyphenyl)pyruvate. (R)-3-(4-Hydroxyphenyl)lactate + NADP+ <=> 3-(4-Hydroxyphenyl)pyruvate + NADPH + H+ (R03339, EC 1.1.1.237). Catalysed by hydroxycarboxylate dehydrogenase B: CUJ87_22265.
3,4-Dihydroxyphenylethyleneglycol <=> 3,4-Dihydroxymandelaldehyde. 3,4-Dihydroxyphenylethyleneglycol + NAD+ <=> 3,4-Dihydroxymandelaldehyde + NADH + H+ (R04880, EC 1.1.1.1). Catalysed by S-(hydroxymethyl)glutathione dehydrogenase / alcohol dehydrogenase: CUJ87_14050; alcohol dehydrogenase, propanol-preferring: CUJ87_24340, CUJ87_24425.
